RNA polymerase in Thiothrix subterranea Ku-5

Genome GCF_016772315.1 (Gammaproteobacteria); 8 of 16 orthologous groups present.

- RpoA, DNA-directed RNA polymerase, alpha subunit/40 kD subunit (COG0202): HMY34_RS06570 (WP_202718478.1, 334 aa)
- RpoB, DNA-directed RNA polymerase, beta subunit/140 kD subunit (COG0085): HMY34_RS06725 (WP_202718502.1, 1367 aa)
- RpoC, DNA-directed RNA polymerase, beta' subunit/160 kD subunit (COG0086): HMY34_RS06720 (WP_202718501.1, 1396 aa)
- RpoD, DNA-directed RNA polymerase, sigma subunit (sigma70/sigma32) (COG0568): HMY34_RS06470 (WP_202718461.1, 289 aa), HMY34_RS16915 (WP_202716605.1, 337 aa), HMY34_RS16980 (WP_202716618.1, 626 aa)
- RpoE, DNA-directed RNA polymerase specialized sigma subunit, sigma24 family (COG1595): HMY34_RS05640 (WP_202718313.1, 179 aa), HMY34_RS05665 (WP_202718318.1, 180 aa), HMY34_RS09075 (WP_202718921.1, 202 aa), HMY34_RS10305 (WP_202715409.1, 193 aa), HMY34_RS11015 (WP_202715545.1, 179 aa), HMY34_RS16240 (WP_202716481.1, 191 aa), HMY34_RS16895 (WP_228287898.1, 199 aa)
- RpoN, DNA-directed RNA polymerase specialized sigma subunit, sigma54 homolog (COG1508): HMY34_RS15290 (WP_202716308.1, 497 aa)
- RpoZ, DNA-directed RNA polymerase, subunit K/omega (COG1758): HMY34_RS10670 (WP_202715478.1, 72 aa)
- RPC10, DNA-directed RNA polymerase, subunit RPC12/RpoP, contains C4-type Zn-finger (COG1996): HMY34_RS16860 (WP_202716595.1, 402 aa)
Not found in this genome: RpoE (COG3343), RpoEps (COG5503), RpoF (COG1460), FliA (COG1191), RPB5 (COG2012), RPB7 (COG1095), RPB9 (COG1594), RPB11 (COG1761)
